Organism: Peptoclostridium litorale DSM 5388. Proteins placed by automatic annotation (unreviewed entries).

Sub-pathway: isopentenyl diphosphate from 1-deoxy-D-xylulose 5-phosphate
Step 1 of 6: 1-deoxy-D-xylulose-5-phosphate reductoisomerase (EC 1.1.1.267). Genes: dxr (CLIT_11c02280, A0A069RDQ4)
  2-C-methyl-D-erythritol 4-phosphate + NADP(+) = 1-deoxy-D-xylulose 5-phosphate + NADPH + H(+) [RHEA:13717]
Step 2 of 6: 2-C-methyl-D-erythritol 4-phosphate cytidylyltransferase (EC 2.7.7.60). Genes: ispD (CLIT_24c00960, A0A069RJ97)
  2-C-methyl-D-erythritol 4-phosphate + CTP + H(+) = 4-CDP-2-C-methyl-D-erythritol + diphosphate [RHEA:13429]
Step 3 of 6: 4-(cytidine 5'-diphospho)-2-C-methyl-D-erythritol kinase (EC 2.7.1.148). Genes: ispE (CLIT_13c02340, A0A069RL13)
  4-CDP-2-C-methyl-D-erythritol + ATP = 4-CDP-2-C-methyl-D-erythritol 2-phosphate + ADP + H(+) [RHEA:18437]
Step 4 of 6: 2-C-methyl-D-erythritol 2,4-cyclodiphosphate synthase (EC 4.6.1.12). Genes: ispF (CLIT_24c00950, A0A069RBB9)
  4-CDP-2-C-methyl-D-erythritol 2-phosphate = 2-C-methyl-D-erythritol 2,4-cyclic diphosphate + CMP [RHEA:23864]
Step 5 of 6: (E)-4-hydroxy-3-methylbut-2-enyl-diphosphate synthase (flavodoxin) (EC 1.17.7.3). Genes: ispG (CLIT_11c02300, A0A069RDU8)
  (2E)-4-hydroxy-3-methylbut-2-enyl diphosphate + oxidized [flavodoxin] + H2O + 2 H(+) = 2-C-methyl-D-erythritol 2,4-cyclic diphosphate + reduced [flavodoxin] [RHEA:43604]
Step 6 of 6: 4-hydroxy-3-methylbut-2-enyl diphosphate reductase (EC 1.17.7.4). Genes: ispH (CLIT_11c01820, A0A069REG8)
  isopentenyl diphosphate + 2 oxidized [2Fe-2S]-[ferredoxin] + H2O = (2E)-4-hydroxy-3-methylbut-2-enyl diphosphate + 2 reduced [2Fe-2S]-[ferredoxin] + 2 H(+) [RHEA:24488]
  dimethylallyl diphosphate + 2 oxidized [2Fe-2S]-[ferredoxin] + H2O = (2E)-4-hydroxy-3-methylbut-2-enyl diphosphate + 2 reduced [2Fe-2S]-[ferredoxin] + 2 H(+) [RHEA:24825]

Pathway: isopentenyl diphosphate biosynthesis via DXP pathway (isoprenoid biosynthesis) in Peptoclostridium litorale DSM 5388.
